Thiamine diphosphate biosynthesis in Xenopus laevis

Class: Cofactor biosynthesis. Proteins placed by automatic annotation (unreviewed entries).

Sub-pathway: thiamine diphosphate from thiamine
Step 1 of 1. Genes: tpk1.L (A0A1L8FWN4)
  thiamine + UTP = thiamine diphosphate + UMP + H(+) [RHEA:79423]
